# RNA degradation - Candidatus Nitrohelix vancouverensis
KEGG pathway nva03018
Organism: Candidatus Nitrohelix vancouverensis (Prokaryotes > Bacteria > Nitrospinota > Nitrohelix)
Projected from a reference pathway through KEGG orthologs, so not all of it need apply to this organism.
Only part of this genome's gene assignments is listed here.
Class: Genetic Information Processing > Folding, sorting and degradation

Genes
  pnp (G3M78_13690): polyribonucleotide nucleotidyltransferase [K00962; EC 2.7.7.8]
  eno (G3M78_10620): enolase 1/2/3 [K01689; EC 4.2.1.11]
  rho (G3M78_05345): transcription termination factor Rho [K03628]
  dnaK (G3M78_12760): molecular chaperone DnaK [K04043]
  groL (G3M78_15195): chaperonin GroEL [K04077; EC 5.6.1.7]
  G3M78_11710: Rne/Rng family ribonuclease [K08300; EC 3.1.26.12]
  rnr (G3M78_15070): ribonuclease R [K12573; EC 3.1.13.1]
  rny (G3M78_15040): ribonucrease Y [K18682; EC 3.1.-.-]
